Photobacterium_phosphoreum_MAG_02_testmultiplegenomes (TheMEMOLab/SalmonMicrobialGenomeAtlas_SMGA): Purine synthesis
Organism: Photobacterium phosphoreum
15 reactions and 14 genes.

reaction | equation | compartment | EC | gene rule | PMID
ADSL1r: adenylsuccinate lyase | N6-(1,2-Dicarboxyethyl)-AMP <-> AMP + Fumarate | cytosol | 4.3.2.2 | Photobacterium_phosphoreum_MAG_02__testmultiplegenomes.RAST.CDS.4223 or Photobacterium_phosphoreum_MAG_02__testmultiplegenomes.RAST.CDS.4223 | -
ADSL2r: adenylosuccinate lyase | (S)-2-[5-Amino-1-(5-phospho-D-ribosyl)imidazole-4-carboxamido]succinate <-> 5-Amino-1-(5-Phospho-D-ribosyl)imidazole-4-carboxamide + Fumarate | cytosol | 4.3.2.2 | Photobacterium_phosphoreum_MAG_02__testmultiplegenomes.RAST.CDS.4223 | -
AICART: Phosphoribosylaminoimidazolecarboxamide Formyltransferase | 10-Formyltetrahydrofolate + 5-Amino-1-(5-Phospho-D-ribosyl)imidazole-4-carboxamide <-> 5-Formamido-1-(5-phospho-D-ribosyl)imidazole-4-carboxamide + 5,6,7,8-Tetrahydrofolate | cytosol | 2.1.2.3 | Photobacterium_phosphoreum_MAG_02__testmultiplegenomes.RAST.CDS.1306 | -
IMPC: IMP Cyclohydrolase | H2O + IMP <-> 5-Formamido-1-(5-phospho-D-ribosyl)imidazole-4-carboxamide | cytosol | 2.1.2.3, 3.5.4.10 | Photobacterium_phosphoreum_MAG_02__testmultiplegenomes.RAST.CDS.1306 | -
AICAMPRT: 1-(5-Phosphoribosyl)-5-amino-4-imidazolecarboxamide:pyrophosphate phosphoribosyltransferase | 5-Amino-4-imidazolecarboxyamide + 5-Phospho-alpha-D-ribose 1-diphosphate -> 5-Amino-1-(5-Phospho-D-ribosyl)imidazole-4-carboxamide + H+ + Diphosphate | cytosol | - | Photobacterium_phosphoreum_MAG_02__testmultiplegenomes.RAST.CDS.1607 | -
AIRC3: phosphoribosylaminoimidazole carboxylase (mutase rxn) | 5-amino-1-(5-phospho-D-ribosyl)imidazole-4-carboxylate <-> 5-phosphoribosyl-5-carboxyaminoimidazole | cytosol | 5.4.99.18 | Photobacterium_phosphoreum_MAG_02__testmultiplegenomes.RAST.CDS.2568 | -
GLUPRT: Glutamine Phosphoribosyldiphosphate Amidotransferase | L-glutamine + H2O + 5-Phospho-alpha-D-ribose 1-diphosphate -> L-glutamate + Diphosphate + 5-Phospho-beta-D-ribosylamine | cytosol | 2.4.2.14 | Photobacterium_phosphoreum_MAG_02__testmultiplegenomes.RAST.CDS.1800 | -
PRAGS: phosphoribosylglycinamide synthetase | ATP + Glycine + 5-Phospho-beta-D-ribosylamine -> ADP + N1-(5-Phospho-D-ribosyl)glycinamide + H+ + phosphate | cytosol | - | Photobacterium_phosphoreum_MAG_02__testmultiplegenomes.RAST.CDS.1307 | -
GARFTi: phosphoribosylglycinamide formyltransferase, irreversible | 10-Formyltetrahydrofolate + N1-(5-Phospho-D-ribosyl)glycinamide -> N2-Formyl-N1-(5-phospho-D-ribosyl)glycinamide + H+ + 5,6,7,8-Tetrahydrofolate | cytosol | - | Photobacterium_phosphoreum_MAG_02__testmultiplegenomes.RAST.CDS.1842 | -
PRFGS: Phosphoribosylformylglycinamidine Synthase | ATP + N2-Formyl-N1-(5-phospho-D-ribosyl)glycinamide + L-glutamine + H2O -> ADP + 2-(Formamido)-N1-(5-phospho-D-ribosyl)acetamidine + L-glutamate + H+ + phosphate | cytosol | 6.3.5.3 | Photobacterium_phosphoreum_MAG_02__testmultiplegenomes.RAST.CDS.2088 and Photobacterium_phosphoreum_MAG_02__testmultiplegenomes.RAST.CDS.2088 | -
PRAIS: phosphoribosylaminoimidazole synthase | ATP + 2-(Formamido)-N1-(5-phospho-D-ribosyl)acetamidine -> ADP + 5-amino-1-(5-phospho-D-ribosyl)imidazole + 2 H+ + phosphate | cytosol | 6.3.3.1 | Photobacterium_phosphoreum_MAG_02__testmultiplegenomes.RAST.CDS.1843 | -
AIRC2: phosphoribosylaminoimidazole carboxylase | 5-amino-1-(5-phospho-D-ribosyl)imidazole + ATP + Bicarbonate -> 5-phosphoribosyl-5-carboxyaminoimidazole + ADP + H+ + phosphate | cytosol | 6.3.4.18 | Photobacterium_phosphoreum_MAG_02__testmultiplegenomes.RAST.CDS.2567 | -
GART: GAR transformylase-T | ATP + Formate + N1-(5-Phospho-D-ribosyl)glycinamide -> ADP + N2-Formyl-N1-(5-phospho-D-ribosyl)glycinamide + H+ + phosphate | cytosol | 2.1.2, 2.1.2.- | Photobacterium_phosphoreum_MAG_02__testmultiplegenomes.RAST.CDS.2322 | -
INSK: Insosine Kinase | ATP + Inosine -> ADP + H+ + IMP | cytosol | 2.7.1.73 | Photobacterium_phosphoreum_MAG_02__testmultiplegenomes.RAST.CDS.1597 or Photobacterium_phosphoreum_MAG_02__testmultiplegenomes.RAST.CDS.3751 | -
PRASCSi: phosphoribosylaminoimidazolesuccinocarboxamide synthase | 5-amino-1-(5-phospho-D-ribosyl)imidazole-4-carboxylate + L-aspartate + ATP -> (S)-2-[5-Amino-1-(5-phospho-D-ribosyl)imidazole-4-carboxamido]succinate + ADP + H+ + phosphate | cytosol | 6.3.2.6 | Photobacterium_phosphoreum_MAG_02__testmultiplegenomes.RAST.CDS.1418 | -

Genes: Photobacterium_phosphoreum_MAG_02__testmultiplegenomes.RAST.CDS.4223, Photobacterium_phosphoreum_MAG_02__testmultiplegenomes.RAST.CDS.1607, Photobacterium_phosphoreum_MAG_02__testmultiplegenomes.RAST.CDS.1306, Photobacterium_phosphoreum_MAG_02__testmultiplegenomes.RAST.CDS.2567, Photobacterium_phosphoreum_MAG_02__testmultiplegenomes.RAST.CDS.2568, Photobacterium_phosphoreum_MAG_02__testmultiplegenomes.RAST.CDS.1842, Photobacterium_phosphoreum_MAG_02__testmultiplegenomes.RAST.CDS.2322, Photobacterium_phosphoreum_MAG_02__testmultiplegenomes.RAST.CDS.1800, Photobacterium_phosphoreum_MAG_02__testmultiplegenomes.RAST.CDS.1597, Photobacterium_phosphoreum_MAG_02__testmultiplegenomes.RAST.CDS.3751, Photobacterium_phosphoreum_MAG_02__testmultiplegenomes.RAST.CDS.1307, Photobacterium_phosphoreum_MAG_02__testmultiplegenomes.RAST.CDS.1843, Photobacterium_phosphoreum_MAG_02__testmultiplegenomes.RAST.CDS.1418, Photobacterium_phosphoreum_MAG_02__testmultiplegenomes.RAST.CDS.2088